Organism: Spirodela polyrhiza
Source: MapMan bin assignment (PLAZA 5.0)

Genes assigned to this bin (1):
- Spipo18G0014700

MapMan bin: Protein homeostasis > ubiquitin-proteasome system > ubiquitin-fold protein conjugation > SUMO conjugation (sumoylation) > SUMO E3 ligase activities > E3 ligase (HPY2/NSE2)
Identifier: 19.2.2.2.4.2
Parent bin: Protein homeostasis > ubiquitin-proteasome system > ubiquitin-fold protein conjugation > SUMO conjugation (sumoylation) > SUMO E3 ligase activities
